Regulon: Jcr4S01159.30 targets (part 1 of 2)
Species: Jatropha curcas
Database: PlantRegMap
Method: promoter scan with the factor's binding motif, no further support

Genes with the motif in their promoter (2826):
Jcr4S00002.220 Jcr4S00002.330 Jcr4S00002.450 Jcr4S00002.480 Jcr4S00003.170 Jcr4S00003.230 Jcr4S00004.300 Jcr4S00005.230 Jcr4S00005.240 Jcr4S00006.170 Jcr4S00006.80 Jcr4S00007.450 Jcr4S00008.110 Jcr4S00008.120 Jcr4S00008.180 Jcr4S00008.290 Jcr4S00008.40 Jcr4S00008.440 Jcr4S00009.190 Jcr4S00013.130 Jcr4S00013.210 Jcr4S00016.10 Jcr4S00017.10 Jcr4S00017.160 Jcr4S00017.180
Jcr4S00017.190 Jcr4S00018.50 Jcr4S00021.240 Jcr4S00021.280 Jcr4S00023.10 Jcr4S00024.160 Jcr4S00025.190 Jcr4S00025.30 Jcr4S00025.80 Jcr4S00027.130 Jcr4S00027.200 Jcr4S00027.250 Jcr4S00028.80 Jcr4S00030.130 Jcr4S00031.240 Jcr4S00032.20 Jcr4S00033.150 Jcr4S00033.160 Jcr4S00034.110 Jcr4S00034.180 Jcr4S00035.10 Jcr4S00036.20 Jcr4S00036.60 Jcr4S00036.90 Jcr4S00037.110
Jcr4S00037.300 Jcr4S00038.100 Jcr4S00038.170 Jcr4S00038.50 Jcr4S00041.20 Jcr4S00042.160 Jcr4S00043.30 Jcr4S00043.70 Jcr4S00043.90 Jcr4S00045.60 Jcr4S00045.70 Jcr4S00046.30 Jcr4S00049.100 Jcr4S00051.10 Jcr4S00052.130 Jcr4S00053.10 Jcr4S00053.260 Jcr4S00053.290 Jcr4S00057.120 Jcr4S00057.130 Jcr4S00059.80 Jcr4S00064.80 Jcr4S00066.130 Jcr4S00066.160 Jcr4S00066.20
Jcr4S00066.60 Jcr4S00067.130 Jcr4S00071.160 Jcr4S00071.230 Jcr4S00071.90 Jcr4S00072.110 Jcr4S00073.140 Jcr4S00073.90 Jcr4S00074.190 Jcr4S00075.80 Jcr4S00079.10 Jcr4S00079.20 Jcr4S00085.70 Jcr4S00085.90 Jcr4S00087.110 Jcr4S00087.140 Jcr4S00087.150 Jcr4S00090.40 Jcr4S00090.80 Jcr4S00090.90 Jcr4S00091.10 Jcr4S00091.130 Jcr4S00091.170 Jcr4S00093.90 Jcr4S00095.70
Jcr4S00095.80 Jcr4S00096.220 Jcr4S00096.230 Jcr4S00098.230 Jcr4S00100.130 Jcr4S00100.200 Jcr4S00101.140 Jcr4S00101.30 Jcr4S00101.70 Jcr4S00101.90 Jcr4S00102.100 Jcr4S00105.190 Jcr4S00105.200 Jcr4S00105.50 Jcr4S00110.120 Jcr4S00110.140 Jcr4S00110.20 Jcr4S00110.30 Jcr4S00112.190 Jcr4S00122.110 Jcr4S00122.150 Jcr4S00122.40 Jcr4S00125.80 Jcr4S00126.30 Jcr4S00126.80
Jcr4S00128.140 Jcr4S00135.110 Jcr4S00135.30 Jcr4S00138.120 Jcr4S00138.70 Jcr4S00138.80 Jcr4S00139.130 Jcr4S00139.140 Jcr4S00141.210 Jcr4S00141.60 Jcr4S00149.20 Jcr4S00150.150 Jcr4S00150.170 Jcr4S00150.80 Jcr4S00151.90 Jcr4S00152.20 Jcr4S00152.50 Jcr4S00158.120 Jcr4S00158.150 Jcr4S00158.170 Jcr4S00158.240 Jcr4S00158.40 Jcr4S00159.20 Jcr4S00167.120 Jcr4S00167.130
Jcr4S00167.20 Jcr4S00168.200 Jcr4S00168.50 Jcr4S00169.10 Jcr4S00169.20 Jcr4S00170.170 Jcr4S00171.40 Jcr4S00175.60 Jcr4S00175.90 Jcr4S00177.210 Jcr4S00183.10 Jcr4S00184.120 Jcr4S00191.110 Jcr4S00193.20 Jcr4S00194.10 Jcr4S00194.20 Jcr4S00197.30 Jcr4S00197.80 Jcr4S00198.40 Jcr4S00205.40 Jcr4S00208.220 Jcr4S00208.270 Jcr4S00209.20 Jcr4S00213.70 Jcr4S00214.20
Jcr4S00215.130 Jcr4S00216.30 Jcr4S00217.120 Jcr4S00217.150 Jcr4S00217.70 Jcr4S00219.20 Jcr4S00226.160 Jcr4S00226.170 Jcr4S00227.100 Jcr4S00229.20 Jcr4S00231.50 Jcr4S00233.130 Jcr4S00233.70 Jcr4S00234.110 Jcr4S00236.40 Jcr4S00238.110 Jcr4S00238.60 Jcr4S00238.70 Jcr4S00240.130 Jcr4S00240.190 Jcr4S00240.200 Jcr4S00240.80 Jcr4S00242.70 Jcr4S00242.80 Jcr4S00244.50
Jcr4S00247.30 Jcr4S00251.30 Jcr4S00253.10 Jcr4S00253.20 Jcr4S00256.160 Jcr4S00256.80 Jcr4S00256.90 Jcr4S00263.40 Jcr4S00264.10 Jcr4S00266.40 Jcr4S00266.50 Jcr4S00266.90 Jcr4S00270.10 Jcr4S00271.20 Jcr4S00275.40 Jcr4S00275.80 Jcr4S00277.60 Jcr4S00277.80 Jcr4S00279.70 Jcr4S00283.60 Jcr4S00285.120 Jcr4S00287.130 Jcr4S00291.120 Jcr4S00294.20 Jcr4S00295.40
Jcr4S00295.70 Jcr4S00295.80 Jcr4S00297.30 Jcr4S00301.30 Jcr4S00303.50 Jcr4S00303.60 Jcr4S00303.70 Jcr4S00307.110 Jcr4S00312.100 Jcr4S00313.50 Jcr4S00320.160 Jcr4S00321.20 Jcr4S00322.30 Jcr4S00327.50 Jcr4S00328.130 Jcr4S00331.70 Jcr4S00332.30 Jcr4S00336.60 Jcr4S00337.10 Jcr4S00339.20 Jcr4S00340.40 Jcr4S00343.60 Jcr4S00345.10 Jcr4S00345.110 Jcr4S00345.60
Jcr4S00346.70 Jcr4S00348.110 Jcr4S00348.80 Jcr4S00349.40 Jcr4S00349.90 Jcr4S00356.100 Jcr4S00356.50 Jcr4S00359.60 Jcr4S00360.60 Jcr4S00366.100 Jcr4S00367.110 Jcr4S00374.30 Jcr4S00376.90 Jcr4S00377.60 Jcr4S00379.110 Jcr4S00380.40 Jcr4S00385.100 Jcr4S00385.160 Jcr4S00385.50 Jcr4S00388.110 Jcr4S00398.40 Jcr4S00402.10 Jcr4S00402.50 Jcr4S00405.110 Jcr4S00405.40
Jcr4S00412.110 Jcr4S00414.10 Jcr4S00414.40 Jcr4S00416.10 Jcr4S00416.30 Jcr4S00416.80 Jcr4S00424.10 Jcr4S00425.20 Jcr4S00435.90 Jcr4S00441.10 Jcr4S00447.10 Jcr4S00447.30 Jcr4S00449.40 Jcr4S00449.50 Jcr4S00452.20 Jcr4S00452.50 Jcr4S00456.130 Jcr4S00456.140 Jcr4S00456.150 Jcr4S00458.60 Jcr4S00459.50 Jcr4S00460.100 Jcr4S00462.30 Jcr4S00463.20 Jcr4S00467.90
Jcr4S00478.40 Jcr4S00489.70 Jcr4S00492.20 Jcr4S00496.100 Jcr4S00496.80 Jcr4S00497.40 Jcr4S00501.10 Jcr4S00501.60 Jcr4S00507.40 Jcr4S00510.100 Jcr4S00523.10 Jcr4S00528.110 Jcr4S00528.30 Jcr4S00529.80 Jcr4S00532.20 Jcr4S00537.20 Jcr4S00538.40 Jcr4S00538.50 Jcr4S00539.150 Jcr4S00543.140 Jcr4S00543.30 Jcr4S00552.110 Jcr4S00561.10 Jcr4S00561.20 Jcr4S00562.40
Jcr4S00566.70 Jcr4S00567.20 Jcr4S00570.50 Jcr4S00572.10 Jcr4S00575.50 Jcr4S00578.90 Jcr4S00580.30 Jcr4S00582.80 Jcr4S00582.90 Jcr4S00583.130 Jcr4S00583.20 Jcr4S00587.30 Jcr4S00593.40 Jcr4S00599.80 Jcr4S00599.90 Jcr4S00600.140 Jcr4S00600.150 Jcr4S00600.30 Jcr4S00601.50 Jcr4S00604.10 Jcr4S00605.10 Jcr4S00605.20 Jcr4S00607.20 Jcr4S00609.20 Jcr4S00611.130
Jcr4S00611.90 Jcr4S00614.60 Jcr4S00615.120 Jcr4S00619.10 Jcr4S00619.90 Jcr4S00624.30 Jcr4S00628.130 Jcr4S00628.90 Jcr4S00631.20 Jcr4S00631.60 Jcr4S00637.30 Jcr4S00637.50 Jcr4S00638.20 Jcr4S00640.20 Jcr4S00641.20 Jcr4S00642.50 Jcr4S00642.60 Jcr4S00642.80 Jcr4S00645.60 Jcr4S00647.40 Jcr4S00648.60 Jcr4S00648.70 Jcr4S00651.40 Jcr4S00653.50 Jcr4S00660.60
Jcr4S00664.110 Jcr4S00668.100 Jcr4S00668.70 Jcr4S00670.110 Jcr4S00671.30 Jcr4S00673.30 Jcr4S00680.130 Jcr4S00686.30 Jcr4S00688.130 Jcr4S00696.30 Jcr4S00698.20 Jcr4S00701.40 Jcr4S00704.60 Jcr4S00706.110 Jcr4S00706.120 Jcr4S00707.70 Jcr4S00707.90 Jcr4S00708.30 Jcr4S00708.60 Jcr4S00709.10 Jcr4S00709.30 Jcr4S00711.80 Jcr4S00712.80 Jcr4S00713.60 Jcr4S00718.20
Jcr4S00719.110 Jcr4S00720.20 Jcr4S00720.50 Jcr4S00720.60 Jcr4S00725.30 Jcr4S00734.20 Jcr4S00736.60 Jcr4S00738.40 Jcr4S00738.50 Jcr4S00752.160 Jcr4S00768.80 Jcr4S00775.30 Jcr4S00776.110 Jcr4S00776.40 Jcr4S00776.50 Jcr4S00784.10 Jcr4S00785.110 Jcr4S00786.30 Jcr4S00786.80 Jcr4S00788.30 Jcr4S00793.90 Jcr4S00796.50 Jcr4S00798.70 Jcr4S00799.20 Jcr4S00809.60
Jcr4S00811.80 Jcr4S00815.30 Jcr4S00816.30 Jcr4S00816.70 Jcr4S00817.40 Jcr4S00818.140 Jcr4S00818.150 Jcr4S00820.20 Jcr4S00820.70 Jcr4S00823.20 Jcr4S00828.30 Jcr4S00829.20 Jcr4S00830.30 Jcr4S00832.70 Jcr4S00836.50 Jcr4S00845.30 Jcr4S00851.50 Jcr4S00852.20 Jcr4S00866.100 Jcr4S00867.110 Jcr4S00867.20 Jcr4S00868.40 Jcr4S00874.50 Jcr4S00882.50 Jcr4S00891.60
Jcr4S00895.20 Jcr4S00898.60 Jcr4S00903.10 Jcr4S00904.110 Jcr4S00904.50 Jcr4S00909.70 Jcr4S00910.70 Jcr4S00911.100 Jcr4S00913.110 Jcr4S00924.100 Jcr4S00933.40 Jcr4S00934.50 Jcr4S00937.10 Jcr4S00945.10 Jcr4S00956.20 Jcr4S00960.60 Jcr4S00964.90 Jcr4S00969.40 Jcr4S00969.70 Jcr4S00971.20 Jcr4S00975.20 Jcr4S00975.30 Jcr4S00976.40 Jcr4S00977.20 Jcr4S00984.40
Jcr4S00987.30 Jcr4S00990.80 Jcr4S00993.40 Jcr4S00996.40 Jcr4S01001.20 Jcr4S01004.40 Jcr4S01008.70 Jcr4S01014.50 Jcr4S01020.40 Jcr4S01023.80 Jcr4S01031.10 Jcr4S01032.10 Jcr4S01039.30 Jcr4S01040.10 Jcr4S01040.40 Jcr4S01040.60 Jcr4S01041.30 Jcr4S01043.70 Jcr4S01050.30 Jcr4S01059.40 Jcr4S01061.30 Jcr4S01063.40 Jcr4S01064.30 Jcr4S01065.20 Jcr4S01066.20
Jcr4S01073.30 Jcr4S01083.20 Jcr4S01088.50 Jcr4S01095.30 Jcr4S01097.10 Jcr4S01099.30 Jcr4S01103.70 Jcr4S01108.10 Jcr4S01110.60 Jcr4S01119.30 Jcr4S01121.130 Jcr4S01121.40 Jcr4S01133.20 Jcr4S01136.60 Jcr4S01139.30 Jcr4S01139.50 Jcr4S01140.20 Jcr4S01151.40 Jcr4S01152.30 Jcr4S01153.20 Jcr4S01155.20 Jcr4S01159.20 Jcr4S01159.40 Jcr4S01159.60 Jcr4S01164.10
Jcr4S01164.50 Jcr4S01174.60 Jcr4S01175.70 Jcr4S01176.30 Jcr4S01178.10 Jcr4S01179.60 Jcr4S01180.10 Jcr4S01181.50 Jcr4S01183.20 Jcr4S01184.10 Jcr4S01186.100 Jcr4S01191.20 Jcr4S01195.80 Jcr4S01215.110 Jcr4S01215.120 Jcr4S01215.150 Jcr4S01217.80 Jcr4S01218.20 Jcr4S01218.30 Jcr4S01219.20 Jcr4S01220.20 Jcr4S01221.70 Jcr4S01227.80 Jcr4S01230.50 Jcr4S01232.100
Jcr4S01232.90 Jcr4S01233.10 Jcr4S01249.20 Jcr4S01255.20 Jcr4S01262.10 Jcr4S01266.40 Jcr4S01269.30 Jcr4S01270.70 Jcr4S01272.110 Jcr4S01279.80 Jcr4S01281.50 Jcr4S01281.60 Jcr4S01281.70 Jcr4S01291.90 Jcr4S01292.30 Jcr4S01295.20 Jcr4S01295.70 Jcr4S01296.30 Jcr4S01305.50 Jcr4S01308.10 Jcr4S01309.70 Jcr4S01313.20 Jcr4S01317.30 Jcr4S01322.50 Jcr4S01322.70
Jcr4S01323.50 Jcr4S01324.100 Jcr4S01324.50 Jcr4S01324.70 Jcr4S01334.40 Jcr4S01350.40 Jcr4S01352.10 Jcr4S01354.10 Jcr4S01354.50 Jcr4S01357.70 Jcr4S01359.20 Jcr4S01363.20 Jcr4S01363.50 Jcr4S01366.10 Jcr4S01367.30 Jcr4S01374.20 Jcr4S01385.40 Jcr4S01391.60 Jcr4S01398.40 Jcr4S01414.30 Jcr4S01414.80 Jcr4S01416.90 Jcr4S01419.10 Jcr4S01419.20 Jcr4S01422.50
Jcr4S01431.110 Jcr4S01439.20 Jcr4S01445.20 Jcr4S01445.50 Jcr4S01445.70 Jcr4S01460.60 Jcr4S01462.10 Jcr4S01464.10 Jcr4S01466.80 Jcr4S01468.10 Jcr4S01477.90 Jcr4S01480.10 Jcr4S01481.40 Jcr4S01490.10 Jcr4S01498.20 Jcr4S01502.20 Jcr4S01503.30 Jcr4S01506.60 Jcr4S01507.30 Jcr4S01509.20 Jcr4S01509.40 Jcr4S01510.10 Jcr4S01519.70 Jcr4S01519.90 Jcr4S01521.10
Jcr4S01522.30 Jcr4S01524.30 Jcr4S01526.50 Jcr4S01527.30 Jcr4S01535.60 Jcr4S01541.20 Jcr4S01553.20 Jcr4S01553.30 Jcr4S01556.60 Jcr4S01557.30 Jcr4S01573.100 Jcr4S01574.50 Jcr4S01577.50 Jcr4S01580.20 Jcr4S01590.120 Jcr4S01590.130 Jcr4S01590.150 Jcr4S01598.20 Jcr4S01598.70 Jcr4S01598.80 Jcr4S01604.10 Jcr4S01616.20 Jcr4S01618.20 Jcr4S01622.20 Jcr4S01623.50
Jcr4S01635.10 Jcr4S01636.30 Jcr4S01636.40 Jcr4S01649.20 Jcr4S01650.110 Jcr4S01650.130 Jcr4S01651.10 Jcr4S01651.100 Jcr4S01651.80 Jcr4S01661.40 Jcr4S01664.10 Jcr4S01665.10 Jcr4S01668.40 Jcr4S01670.60 Jcr4S01671.40 Jcr4S01681.20 Jcr4S01694.40 Jcr4S01697.80 Jcr4S01704.20 Jcr4S01707.20 Jcr4S01714.20 Jcr4S01715.30 Jcr4S01715.40 Jcr4S01729.30 Jcr4S01733.40
Jcr4S01738.40 Jcr4S01748.20 Jcr4S01752.120 Jcr4S01764.50 Jcr4S01766.10 Jcr4S01766.130 Jcr4S01766.20 Jcr4S01767.40 Jcr4S01772.110 Jcr4S01792.10 Jcr4S01801.40 Jcr4S01805.40 Jcr4S01808.60 Jcr4S01816.60 Jcr4S01818.30 Jcr4S01823.30 Jcr4S01850.20 Jcr4S01850.50 Jcr4S01862.140 Jcr4S01864.40 Jcr4S01866.50 Jcr4S01876.20 Jcr4S01884.70 Jcr4S01891.50 Jcr4S01894.60
Jcr4S01896.10 Jcr4S01901.20 Jcr4S01905.70 Jcr4S01915.70 Jcr4S01916.10 Jcr4S01918.10 Jcr4S01921.40 Jcr4S01927.20 Jcr4S01929.20 Jcr4S01932.20 Jcr4S01943.70 Jcr4S01944.90 Jcr4S01950.30 Jcr4S01954.20 Jcr4S01962.40 Jcr4S01964.20 Jcr4S01993.40 Jcr4S01994.100 Jcr4S01994.40 Jcr4S02001.10 Jcr4S02003.20 Jcr4S02004.10 Jcr4S02007.30 Jcr4S02008.40 Jcr4S02020.40
Jcr4S02028.50 Jcr4S02030.20 Jcr4S02030.30 Jcr4S02031.30 Jcr4S02038.40 Jcr4S02039.40 Jcr4S02053.40 Jcr4S02056.10 Jcr4S02065.60 Jcr4S02077.10 Jcr4S02080.10 Jcr4S02081.30 Jcr4S02081.60 Jcr4S02083.30 Jcr4S02086.10 Jcr4S02086.20 Jcr4S02087.10 Jcr4S02090.20 Jcr4S02093.10 Jcr4S02110.70 Jcr4S02113.30 Jcr4S02114.40 Jcr4S02125.30 Jcr4S02127.10 Jcr4S02127.50
Jcr4S02140.30 Jcr4S02147.50 Jcr4S02147.60 Jcr4S02147.70 Jcr4S02148.10 Jcr4S02150.70 Jcr4S02160.10 Jcr4S02165.20 Jcr4S02166.30 Jcr4S02168.10 Jcr4S02185.10 Jcr4S02185.60 Jcr4S02186.10 Jcr4S02189.40 Jcr4S02189.50 Jcr4S02193.30 Jcr4S02210.10 Jcr4S02214.40 Jcr4S02216.50 Jcr4S02217.10 Jcr4S02224.20 Jcr4S02227.10 Jcr4S02231.30 Jcr4S02243.30 Jcr4S02245.70
Jcr4S02247.20 Jcr4S02249.20 Jcr4S02249.30 Jcr4S02251.10 Jcr4S02270.50 Jcr4S02271.30 Jcr4S02279.30 Jcr4S02288.50 Jcr4S02289.10 Jcr4S02291.90 Jcr4S02292.30 Jcr4S02301.20 Jcr4S02301.30 Jcr4S02302.60 Jcr4S02303.30 Jcr4S02314.50 Jcr4S02317.30 Jcr4S02327.40 Jcr4S02330.10 Jcr4S02332.50 Jcr4S02332.60 Jcr4S02337.40 Jcr4S02340.50 Jcr4S02350.10 Jcr4S02350.30
Jcr4S02352.10 Jcr4S02352.30 Jcr4S02357.10 Jcr4S02357.40 Jcr4S02357.90 Jcr4S02360.60 Jcr4S02378.10 Jcr4S02380.10 Jcr4S02397.10 Jcr4S02398.10 Jcr4S02405.50 Jcr4S02405.60 Jcr4S02405.70 Jcr4S02410.30 Jcr4S02422.20 Jcr4S02441.10 Jcr4S02449.30 Jcr4S02456.20 Jcr4S02457.20 Jcr4S02457.40 Jcr4S02461.10 Jcr4S02463.40 Jcr4S02483.10 Jcr4S02483.20 Jcr4S02485.10
Jcr4S02490.50 Jcr4S02493.20 Jcr4S02495.20 Jcr4S02499.30 Jcr4S02503.20 Jcr4S02503.30 Jcr4S02504.10 Jcr4S02510.30 Jcr4S02532.100 Jcr4S02533.30 Jcr4S02537.10 Jcr4S02539.30 Jcr4S02540.20 Jcr4S02542.60 Jcr4S02543.10 Jcr4S02546.20 Jcr4S02549.10 Jcr4S02550.10 Jcr4S02553.50 Jcr4S02562.50 Jcr4S02565.20 Jcr4S02568.10 Jcr4S02569.10 Jcr4S02586.50 Jcr4S02592.10
Jcr4S02592.20 Jcr4S02592.50 Jcr4S02595.10 Jcr4S02600.20 Jcr4S02605.20 Jcr4S02612.20 Jcr4S02612.70 Jcr4S02615.30 Jcr4S02616.40 Jcr4S02624.30 Jcr4S02631.20 Jcr4S02637.30 Jcr4S02651.10 Jcr4S02653.10 Jcr4S02656.10 Jcr4S02660.10 Jcr4S02664.30 Jcr4S02672.10 Jcr4S02684.30 Jcr4S02704.30 Jcr4S02711.20 Jcr4S02720.30 Jcr4S02722.20 Jcr4S02727.40 Jcr4S02734.40
Jcr4S02734.50 Jcr4S02734.70 Jcr4S02739.60 Jcr4S02741.30 Jcr4S02742.10 Jcr4S02748.30 Jcr4S02750.70 Jcr4S02762.10 Jcr4S02762.20 Jcr4S02762.30 Jcr4S02765.20 Jcr4S02770.20 Jcr4S02770.70 Jcr4S02777.70 Jcr4S02779.10 Jcr4S02794.60 Jcr4S02799.10 Jcr4S02801.20 Jcr4S02817.20 Jcr4S02833.60 Jcr4S02833.70 Jcr4S02836.40 Jcr4S02838.60 Jcr4S02839.60 Jcr4S02849.20
Jcr4S02862.40 Jcr4S02862.70 Jcr4S02862.80 Jcr4S02869.30 Jcr4S02870.20 Jcr4S02884.10 Jcr4S02886.40 Jcr4S02889.10 Jcr4S02898.50 Jcr4S02914.50 Jcr4S02915.40 Jcr4S02924.20 Jcr4S02928.20 Jcr4S02932.10 Jcr4S02938.10 Jcr4S02938.20 Jcr4S02940.70 Jcr4S02963.10 Jcr4S02983.20 Jcr4S02985.50 Jcr4S02989.30 Jcr4S02989.50 Jcr4S02995.30 Jcr4S03000.70 Jcr4S03001.10
Jcr4S03006.10 Jcr4S03021.30 Jcr4S03023.40 Jcr4S03036.10 Jcr4S03041.20 Jcr4S03043.40 Jcr4S03044.10 Jcr4S03044.20 Jcr4S03044.50 Jcr4S03048.10 Jcr4S03058.70 Jcr4S03070.10 Jcr4S03070.20 Jcr4S03072.10 Jcr4S03081.30 Jcr4S03081.40 Jcr4S03085.10 Jcr4S03094.30 Jcr4S03094.40 Jcr4S03110.40 Jcr4S03116.10 Jcr4S03116.40 Jcr4S03136.20 Jcr4S03143.20 Jcr4S03144.20
Jcr4S03161.70 Jcr4S03175.20 Jcr4S03177.20 Jcr4S03189.30 Jcr4S03193.30 Jcr4S03199.30 Jcr4S03200.60 Jcr4S03205.10 Jcr4S03214.60 Jcr4S03215.30 Jcr4S03217.20 Jcr4S03227.10 Jcr4S03232.30 Jcr4S03255.20 Jcr4S03255.30 Jcr4S03255.40 Jcr4S03271.10 Jcr4S03277.10 Jcr4S03287.20 Jcr4S03287.30 Jcr4S03296.50 Jcr4S03296.60 Jcr4S03297.10 Jcr4S03308.20 Jcr4S03311.20
Jcr4S03346.30 Jcr4S03350.10 Jcr4S03363.40 Jcr4S03369.30 Jcr4S03381.10 Jcr4S03381.20 Jcr4S03381.30 Jcr4S03384.30 Jcr4S03384.60 Jcr4S03387.10 Jcr4S03391.20 Jcr4S03396.20 Jcr4S03396.40 Jcr4S03403.20 Jcr4S03406.60 Jcr4S03407.20 Jcr4S03412.20 Jcr4S03437.20 Jcr4S03438.50 Jcr4S03439.10 Jcr4S03442.20 Jcr4S03444.10 Jcr4S03444.20 Jcr4S03447.20 Jcr4S03466.20
Jcr4S03466.30 Jcr4S03468.90 Jcr4S03473.10 Jcr4S03478.50 Jcr4S03489.10 Jcr4S03499.50 Jcr4S03513.10 Jcr4S03513.50 Jcr4S03514.10 Jcr4S03528.30 Jcr4S03534.30 Jcr4S03542.10 Jcr4S03544.30 Jcr4S03561.20 Jcr4S03562.30 Jcr4S03582.10 Jcr4S03589.20 Jcr4S03628.10 Jcr4S03638.50 Jcr4S03644.20 Jcr4S03656.10 Jcr4S03666.20 Jcr4S03681.10 Jcr4S03691.20 Jcr4S03701.10
Jcr4S03703.20 Jcr4S03704.40 Jcr4S03711.10 Jcr4S03730.10 Jcr4S03737.30 Jcr4S03739.30 Jcr4S03746.10 Jcr4S03752.10 Jcr4S03752.60 Jcr4S03762.60 Jcr4S03771.40 Jcr4S03772.30 Jcr4S03772.40 Jcr4S03775.40 Jcr4S03777.10 Jcr4S03779.40 Jcr4S03780.20 Jcr4S03791.50 Jcr4S03810.30 Jcr4S03813.40 Jcr4S03820.10 Jcr4S03823.30 Jcr4S03823.40 Jcr4S03823.70 Jcr4S03823.80
Jcr4S03830.20 Jcr4S03841.20 Jcr4S03847.50 Jcr4S03847.60 Jcr4S03847.80 Jcr4S03851.40 Jcr4S03864.40 Jcr4S03864.50 Jcr4S03868.20 Jcr4S03870.30 Jcr4S03874.10 Jcr4S03885.70 Jcr4S03892.40 Jcr4S03900.50 Jcr4S03909.30 Jcr4S03912.10 Jcr4S03942.20 Jcr4S03944.40 Jcr4S03945.20 Jcr4S03964.30 Jcr4S03974.10 Jcr4S03978.30 Jcr4S03983.10 Jcr4S03988.20 Jcr4S03996.30
Jcr4S04000.20 Jcr4S04006.20 Jcr4S04013.10 Jcr4S04016.10 Jcr4S04017.30 Jcr4S04025.20 Jcr4S04026.20 Jcr4S04031.20 Jcr4S04033.50 Jcr4S04033.70 Jcr4S04050.20 Jcr4S04052.20 Jcr4S04072.20 Jcr4S04100.30 Jcr4S04105.10 Jcr4S04128.10 Jcr4S04128.20 Jcr4S04139.40 Jcr4S04174.10 Jcr4S04178.30 Jcr4S04178.40 Jcr4S04180.10 Jcr4S04193.20 Jcr4S04208.10 Jcr4S04209.10
Jcr4S04209.20 Jcr4S04211.20 Jcr4S04215.50 Jcr4S04227.10 Jcr4S04233.20 Jcr4S04238.20 Jcr4S04241.30 Jcr4S04244.40 Jcr4S04246.30 Jcr4S04254.40 Jcr4S04255.50 Jcr4S04255.70 Jcr4S04256.20 Jcr4S04264.10 Jcr4S04274.40 Jcr4S04287.10 Jcr4S04289.10 Jcr4S04308.20 Jcr4S04311.30 Jcr4S04313.20 Jcr4S04322.10 Jcr4S04325.10 Jcr4S04325.50 Jcr4S04325.60 Jcr4S04332.10
Jcr4S04344.60 Jcr4S04346.20 Jcr4S04358.10 Jcr4S04359.10 Jcr4S04362.40 Jcr4S04362.50 Jcr4S04380.10 Jcr4S04382.20 Jcr4S04389.60 Jcr4S04398.30 Jcr4S04409.30 Jcr4S04410.10 Jcr4S04413.10 Jcr4S04417.20 Jcr4S04420.10 Jcr4S04422.10 Jcr4S04423.10 Jcr4S04426.20 Jcr4S04432.10 Jcr4S04443.10 Jcr4S04457.10 Jcr4S04460.10 Jcr4S04475.30 Jcr4S04497.30 Jcr4S04503.30
Jcr4S04528.40 Jcr4S04530.10 Jcr4S04540.30 Jcr4S04540.40 Jcr4S04545.10 Jcr4S04545.50 Jcr4S04557.10 Jcr4S04583.40 Jcr4S04584.60 Jcr4S04591.10 Jcr4S04614.20 Jcr4S04615.10 Jcr4S04617.30 Jcr4S04623.30 Jcr4S04650.20 Jcr4S04650.40 Jcr4S04669.10 Jcr4S04674.10 Jcr4S04675.40 Jcr4S04676.20 Jcr4S04678.10 Jcr4S04694.10 Jcr4S04719.10 Jcr4S04731.20 Jcr4S04731.30
Jcr4S04732.40 Jcr4S04749.10 Jcr4S04749.20 Jcr4S04752.20 Jcr4S04754.30 Jcr4S04758.10 Jcr4S04759.10 Jcr4S04765.10 Jcr4S04772.30 Jcr4S04776.10 Jcr4S04777.10 Jcr4S04778.20 Jcr4S04779.20 Jcr4S04792.20 Jcr4S04804.30 Jcr4S04804.40 Jcr4S04830.30 Jcr4S04834.10 Jcr4S04843.10 Jcr4S04849.20 Jcr4S04861.10 Jcr4S04872.10 Jcr4S04872.30 Jcr4S04873.40 Jcr4S04879.10
Jcr4S04879.30 Jcr4S04894.30 Jcr4S04905.10 Jcr4S04917.10 Jcr4S04918.10 Jcr4S04920.10 Jcr4S04925.60 Jcr4S04936.30 Jcr4S04941.30 Jcr4S04942.10 Jcr4S04944.10 Jcr4S04944.20 Jcr4S04954.50 Jcr4S04994.10 Jcr4S05002.20 Jcr4S05003.20 Jcr4S05011.10 Jcr4S05012.10 Jcr4S05025.10 Jcr4S05041.20 Jcr4S05044.20 Jcr4S05049.50 Jcr4S05059.10 Jcr4S05075.20 Jcr4S05081.10
Jcr4S05085.10 Jcr4S05085.20 Jcr4S05088.10 Jcr4S05094.20 Jcr4S05102.10 Jcr4S05103.20 Jcr4S05110.10 Jcr4S05113.30 Jcr4S05123.20 Jcr4S05138.20 Jcr4S05147.10 Jcr4S05150.30 Jcr4S05164.10 Jcr4S05164.20 Jcr4S05167.30 Jcr4S05186.30 Jcr4S05200.10 Jcr4S05206.20 Jcr4S05246.10 Jcr4S05252.10 Jcr4S05258.20 Jcr4S05272.50 Jcr4S05282.40 Jcr4S05289.20 Jcr4S05289.50
Jcr4S05310.10 Jcr4S05316.10 Jcr4S05316.30 Jcr4S05318.20 Jcr4S05333.20 Jcr4S05336.40 Jcr4S05340.10 Jcr4S05353.40 Jcr4S05356.10 Jcr4S05365.10 Jcr4S05376.10 Jcr4S05381.10 Jcr4S05396.10 Jcr4S05405.50 Jcr4S05414.50 Jcr4S05420.10 Jcr4S05436.40 Jcr4S05439.20 Jcr4S05442.40 Jcr4S05451.60 Jcr4S05454.20 Jcr4S05466.10 Jcr4S05466.40 Jcr4S05467.10 Jcr4S05471.90
Jcr4S05481.10 Jcr4S05483.10 Jcr4S05486.10 Jcr4S05495.10 Jcr4S05496.10 Jcr4S05501.20 Jcr4S05508.10 Jcr4S05514.10 Jcr4S05518.30 Jcr4S05522.30 Jcr4S05522.50 Jcr4S05522.60 Jcr4S05532.60 Jcr4S05540.30 Jcr4S05548.10 Jcr4S05552.10 Jcr4S05563.20 Jcr4S05577.20 Jcr4S05578.20 Jcr4S05579.30 Jcr4S05579.40 Jcr4S05579.50 Jcr4S05579.80 Jcr4S05580.20 Jcr4S05589.10
Jcr4S05597.30 Jcr4S05611.30 Jcr4S05614.50 Jcr4S05631.10 Jcr4S05633.10 Jcr4S05643.30 Jcr4S05655.10 Jcr4S05658.10 Jcr4S05661.10 Jcr4S05662.20 Jcr4S05663.30 Jcr4S05665.40 Jcr4S05668.20 Jcr4S05685.10 Jcr4S05688.40 Jcr4S05693.50 Jcr4S05713.10 Jcr4S05735.30 Jcr4S05762.20 Jcr4S05780.10 Jcr4S05781.20 Jcr4S05785.10 Jcr4S05794.10 Jcr4S05803.30 Jcr4S05806.20
Jcr4S05808.10 Jcr4S05830.20 Jcr4S05837.30 Jcr4S05850.10 Jcr4S05852.10 Jcr4S05856.20 Jcr4S05860.10 Jcr4S05907.30 Jcr4S05926.20 Jcr4S05930.30 Jcr4S05937.30 Jcr4S05945.30 Jcr4S05965.10 Jcr4S05985.20 Jcr4S05986.20 Jcr4S05992.10 Jcr4S06002.20 Jcr4S06018.10 Jcr4S06032.10 Jcr4S06036.20 Jcr4S06042.30 Jcr4S06050.20 Jcr4S06053.10 Jcr4S06073.30 Jcr4S06081.50
Jcr4S06083.10 Jcr4S06087.10 Jcr4S06121.20 Jcr4S06130.20 Jcr4S06133.10 Jcr4S06134.10 Jcr4S06138.10 Jcr4S06145.10 Jcr4S06146.50 Jcr4S06147.10 Jcr4S06153.20 Jcr4S06154.50 Jcr4S06156.20 Jcr4S06161.30 Jcr4S06166.70 Jcr4S06170.30 Jcr4S06174.20 Jcr4S06185.20 Jcr4S06185.40 Jcr4S06215.20 Jcr4S06219.10 Jcr4S06238.30 Jcr4S06242.10 Jcr4S06258.60 Jcr4S06267.60
Jcr4S06291.20 Jcr4S06308.60 Jcr4S06308.80 Jcr4S06315.20 Jcr4S06318.20 Jcr4S06319.10 Jcr4S06321.40 Jcr4S06328.10 Jcr4S06334.30 Jcr4S06346.20 Jcr4S06348.10 Jcr4S06369.10 Jcr4S06386.10 Jcr4S06399.10 Jcr4S06401.10 Jcr4S06416.20 Jcr4S06447.10 Jcr4S06447.30 Jcr4S06451.10 Jcr4S06453.10 Jcr4S06455.30 Jcr4S06459.30 Jcr4S06467.10 Jcr4S06502.10 Jcr4S06502.20
Jcr4S06522.30 Jcr4S06525.20 Jcr4S06525.30 Jcr4S06529.20 Jcr4S06536.20 Jcr4S06541.10 Jcr4S06556.10 Jcr4S06564.20 Jcr4S06573.10 Jcr4S06577.10 Jcr4S06579.10 Jcr4S06595.20 Jcr4S06605.10 Jcr4S06612.10 Jcr4S06613.20 Jcr4S06619.20 Jcr4S06629.30 Jcr4S06632.60 Jcr4S06651.10 Jcr4S06653.30 Jcr4S06672.10 Jcr4S06695.40 Jcr4S06703.10 Jcr4S06721.30 Jcr4S06725.10
